Pyrimidine metabolism - Mycolicibacter sinensis
KEGG pathway mjd00240
Organism: Mycolicibacter sinensis (Prokaryotes > Bacteria > Actinomycetota > Mycolicibacter)
Genes are placed on KEGG's reference pathway by orthology. The organism may not use every step.
Class: Metabolism > Nucleotide metabolism

[Pyrimidine deoxyribonucleotide biosynthesis, UDP => dTTP (module M00938, complete in this genome)]
Step 1: UDP => dUDP. dUDP + Thioredoxin disulfide + H2O <=> Thioredoxin + UDP (R02018, EC 1.17.4.1). Catalysed by ribonucleoside-diphosphate reductase alpha chain: nrdE (JDM601_2787); ribonucleoside-diphosphate reductase beta chain: JDM601_0215, nrdF (JDM601_2780).
Step 2: dUDP <=> dUTP. ATP + dUDP <=> ADP + dUTP (R02331, EC 2.7.4.6). Catalysed by nucleoside-diphosphate kinase: ndk (JDM601_1462).
Step 3: dUTP => dUMP. dUTP + H2O <=> dUMP + Diphosphate (R02100, EC 3.6.1.23). Catalysed by dUTP diphosphatase: dut (JDM601_2439).
Step 4: dUMP => dTMP. dUMP + 5,10-Methylenetetrahydrofolate <=> Dihydrofolate + dTMP (R02101, EC 2.1.1.45). Catalysed by thymidylate synthase: thyA (JDM601_2510). Alternatively: 5,10-Methylenetetrahydrofolate + dUMP + NADPH + H+ <=> Tetrahydrofolate + dTMP + NADP+ (R06613, EC 2.1.1.148). Catalysed by thymidylate synthase (FAD): thyX (JDM601_2504).
Step 5: dTMP => dTDP. ATP + dTMP <=> ADP + dTDP (R02094, EC 2.7.4.9). Catalysed by dTMP kinase: tmk (JDM601_2987).
Step 6: dTDP <=> dTTP. ATP + dTDP <=> ADP + dTTP (R02093, EC 2.7.4.6). Catalysed by nucleoside-diphosphate kinase: ndk.

[Pyrimidine ribonucleotide biosynthesis, UMP => UDP/UTP,CDP/CTP (module M00052, complete in this genome)]
Step 1: UMP <=> UDP. ATP + UMP <=> ADP + UDP (R00158, EC 2.7.4.22). Catalysed by uridylate kinase: pyrH (JDM601_2600).
Step 2: UDP <=> UTP. ATP + UDP <=> ADP + UTP (R00156, EC 2.7.4.6). Catalysed by nucleoside-diphosphate kinase: ndk.
Step 3: UTP => CTP. ATP + UTP + Ammonia <=> ADP + Orthophosphate + CTP (R00571, EC 6.3.4.2). Catalysed by CTP synthase: pyrG (JDM601_1855). Alternatively: ATP + UTP + L-Glutamine + H2O <=> ADP + Orthophosphate + CTP + L-Glutamate (R00573, EC 6.3.4.2). Catalysed by CTP synthase: pyrG.
Step 4: CTP <=> CDP. ATP + CDP <=> ADP + CTP (R00570, EC 2.7.4.6). Catalysed by nucleoside-diphosphate kinase: ndk.

[Deoxyribonucleotide biosynthesis, ADP/GDP/CDP/UDP => dATP/dGTP/dCTP/dUTP (module M00053, complete in this genome)]
Step 1: ADP => dADP. dADP + Thioredoxin disulfide + H2O <=> Thioredoxin + ADP (R02017, EC 1.17.4.1). Catalysed by ribonucleoside-diphosphate reductase alpha chain: nrdE; ribonucleoside-diphosphate reductase beta chain: JDM601_0215, nrdF.
Step 2: dADP => dATP. ATP + dADP <=> ADP + dATP (R01137, EC 2.7.4.6). Catalysed by nucleoside-diphosphate kinase: ndk.
Step 3: New starting compound: GDP => dGDP. dGDP + Thioredoxin disulfide + H2O <=> GDP + Thioredoxin (R02019, EC 1.17.4.1). Catalysed by ribonucleoside-diphosphate reductase alpha chain: nrdE; ribonucleoside-diphosphate reductase beta chain: JDM601_0215, nrdF.
Step 4: dGDP => dGTP. ATP + dGDP <=> ADP + dGTP (R01857, EC 2.7.4.6). Catalysed by nucleoside-diphosphate kinase: ndk.
Step 5: New starting compound: CDP => dCDP. dCDP + Thioredoxin disulfide + H2O <=> Thioredoxin + CDP (R02024, EC 1.17.4.1). Catalysed by ribonucleoside-diphosphate reductase alpha chain: nrdE; ribonucleoside-diphosphate reductase beta chain: JDM601_0215, nrdF.
Step 6: dCDP <=> dCTP. ATP + dCDP <=> ADP + dCTP (R02326, EC 2.7.4.6). Catalysed by nucleoside-diphosphate kinase: ndk.
Step 7: New starting compound: UDP => dUDP. Reaction R02018 (nrdE, JDM601_0215, nrdF), as in step 1 of module M00938.
Step 8: dUDP <=> dUTP. Reaction R02331 (ndk), as in step 2 of module M00938.

[De novo pyrimidine biosynthesis, glutamine (+ PRPP) => UMP (module M00051, partly present)]
Step 1: L-Glutamine => Carbamoyl phosphate. 2 ATP + L-Glutamine + HCO3- + H2O <=> 2 ADP + Orthophosphate + L-Glutamate + Carbamoyl phosphate (R00575, EC 6.3.5.5). Catalysed by carbamoyl-phosphate synthase large subunit: carB (JDM601_2311); carbamoyl-phosphate synthase small subunit: carA (JDM601_2312).
Step 2: Carbamoyl phosphate => N-Carbamoyl-L-aspartate. Carbamoyl phosphate + L-Aspartate <=> Orthophosphate + N-Carbamoyl-L-aspartate (R01397, EC 2.1.3.2). Catalysed by aspartate carbamoyltransferase catalytic subunit: pyrB (JDM601_2315).
Step 3: N-Carbamoyl-L-aspartate <=> (S)-Dihydroorotate. (S)-Dihydroorotate + H2O <=> N-Carbamoyl-L-aspartate (R01993, EC 3.5.2.3). Catalysed by dihydroorotase: pyrC (JDM601_2314).
Step 4: (S)-Dihydroorotate <=> Orotate. (S)-Dihydroorotate + Quinone <=> Orotate + Hydroquinone (R01868, EC 1.3.5.2). Catalysed by dihydroorotate dehydrogenase: pyrD (JDM601_1756).
Step 5: Orotate + 5-Phospho-alpha-D-ribose 1-diphosphate <=> Orotidine 5'-phosphate. Orotidine 5'-phosphate + Diphosphate <=> Orotate + 5-Phospho-alpha-D-ribose 1-diphosphate (R01870, EC 2.4.2.10). Catalysed by orotate phosphoribosyltransferase: pyrE (JDM601_0351).
Step 6: Orotidine 5'-phosphate => UMP. Orotidine 5'-phosphate <=> UMP + CO2 (R00965, EC 4.1.1.23). Catalysed by orotidine-5'-phosphate decarboxylase: pyrF (JDM601_2310).

[Further reactions]
* Uracil => UMP. UMP + Diphosphate <=> Uracil + 5-Phospho-alpha-D-ribose 1-diphosphate (R00966, EC 2.4.2.9). Catalysed by uracil phosphoribosyltransferase: upp (JDM601_3134); pyrimidine operon attenuation protein / uracil phosphoribosyltransferase: pyrR (JDM601_2316).
* Uracil <=> Pseudouridine 5'-phosphate. Uracil + D-Ribose 5-phosphate <=> Pseudouridine 5'-phosphate + H2O (R01055, EC 4.2.1.70). Catalysed by pseudouridylate synthase: JDM601_1169.
* dUMP => dUDP. ATP + dUMP <=> ADP + dUDP (R02098, EC 2.7.4.9). Catalysed by dTMP kinase: tmk.
* Deoxyuridine <=> Uracil. Deoxyuridine + Orthophosphate <=> Uracil + 2-Deoxy-D-ribose 1-phosphate (R02484, EC 2.4.2.4). Catalysed by thymidine phosphorylase: deoA (JDM601_3141).
* Thymidine <=> Thymine + 2-Deoxy-D-ribose 1-phosphate. Thymidine + Orthophosphate <=> Thymine + 2-Deoxy-D-ribose 1-phosphate (R01570, EC 2.4.2.4). Catalysed by thymidine phosphorylase: deoA.
* dTTP => dTMP. dTTP + H2O <=> dTMP + Diphosphate (R11323, EC 3.6.1.9, 3.6.1.-). Catalysed by nucleoside triphosphate diphosphatase: JDM601_0984; nucleoside triphosphate pyrophosphatase: JDM601_3041.
* UTP => UMP. UTP + H2O <=> UMP + Diphosphate (R00662, EC 3.6.1.9, 3.6.1.-). Catalysed by nucleoside triphosphate diphosphatase: JDM601_0984; nucleoside triphosphate pyrophosphatase: JDM601_3041.
* CTP => CMP. CTP + H2O <=> CMP + Diphosphate (R00515, EC 3.6.1.9, 3.6.1.-). Catalysed by nucleoside triphosphate diphosphatase: JDM601_0984; nucleoside triphosphate pyrophosphatase: JDM601_3041.
* CMP <=> CDP. ATP + CMP <=> ADP + CDP (R00512, EC 2.7.4.25). Catalysed by CMP/dCMP kinase: cmk (JDM601_1864).
* dCMP <=> dCDP. ATP + dCMP <=> ADP + dCDP (R01665, EC 2.7.4.25). Catalysed by CMP/dCMP kinase: cmk.
* 2'-Deoxy-5-hydroxymethylcytidine-5'-diphosphate => 2'-Deoxy-5-hydroxymethylcytidine-5'-triphosphate. 2'-Deoxy-5-hydroxymethylcytidine-5'-diphosphate + ATP <=> 2'-Deoxy-5-hydroxymethylcytidine-5'-triphosphate + ADP (R00139, EC 2.7.4.6). Catalysed by nucleoside-diphosphate kinase: ndk.
* Deoxycytidine => Deoxyuridine. Deoxycytidine + H2O <=> Deoxyuridine + Ammonia (R02485, EC 3.5.4.5). Catalysed by cytidine deaminase: cdd (JDM601_3142).
* dCTP => dUTP. dCTP + H2O <=> dUTP + Ammonia (R02325, EC 3.5.4.13). Catalysed by dCTP deaminase: dcd (JDM601_0322).
* Cytidine => Uridine. Cytidine + H2O <=> Uridine + Ammonia (R01878, EC 3.5.4.5). Catalysed by cytidine deaminase: cdd.

[Compounds on the reference map, across all species]
UDP; DNA; RNA; CMP; CTP; L-Glutamine; UTP; Urea; beta-Alanine; UMP; Uracil; CDP; 5-Phospho-alpha-D-ribose 1-diphosphate; Carbamoyl phosphate; Thymine; Thymidine; 3-Oxopropanoate; dCMP; Orotate; Uridine; (S)-Dihydroorotate; dTDP; dTMP; dUMP; Cytosine; Malonate; 5,6-Dihydrouracil; N-Carbamoyl-L-aspartate; dCTP; dTTP; dUTP; Cytidine; Deoxyuridine; 2-Deoxy-D-ribose 1-phosphate; dCDP; Barbiturate; Deoxycytidine; 3',5'-Cyclic CMP; 3-Hydroxypropanoate; Orotidine 5'-phosphate; Pseudouridine 5'-phosphate; (R)-3-Amino-2-methylpropanoate; dUDP; 3'-UMP; Carbamate; Pseudouridine; Methylmalonate; 2',3'-Cyclic CMP; 2',3'-Cyclic UMP; 5-Methylcytosine; 3-Ureidopropionate; 5-Hydroxymethyldeoxycytidylate; 5-Methylbarbiturate; 3'-CMP; P1,P4-Bis(5'-uridyl) tetraphosphate; 2'-Deoxy-5-hydroxymethylcytidine-5'-diphosphate; 2'-Deoxy-5-hydroxymethylcytidine-5'-triphosphate; 3-Oxo-3-ureidopropanoate; (Z)-3-Ureidoacrylate peracid; (Z)-3-Peroxyaminoacrylate; Aminoacrylate; Ureidoacrylate; 3-Oxo-3-ureidoisobutyrate; (R)-5,6-Dihydrothymine; (R)-3-Ureidoisobutyrate; 3',5'-Cyclic UMP

[Modules complete in this genome]
* Pyrimidine ribonucleotide biosynthesis, UMP => UDP/UTP,CDP/CTP (M00052)
* Deoxyribonucleotide biosynthesis, ADP/GDP/CDP/UDP => dATP/dGTP/dCTP/dUTP (M00053)
* Pyrimidine deoxyribonucleotide biosynthesis, UDP => dTTP (M00938)

[Related pathways]
* Pentose phosphate pathway; Arginine biosynthesis; Alanine, aspartate and glutamate metabolism; Valine, leucine and isoleucine degradation; beta-Alanine metabolism
